Organism: Mus musculus (translated from human by orthology)

Regulation collected from pathway and interaction resources:
1. Signalling regulators without a cited paper, each acts on [this gene product]: Bckdk [PhosphoPoint]
2. Signalling regulators without a cited paper, each activates [this gene product]: Ubb [Cui2007, Wang]
3. Ar (Androgen receptor) regulates transcription of [this gene product] [HTRIdb; PMID 20610535]
4. Binding partners, no direction known: Dld [Cui2007, HINT, Wang; PMID 21543315, 33961781]; Etv4 [Cui2007, Wang]; Hif1a [Cui2007, Wang]; Mdm2 [Cui2007, Wang]; Tnfrsf1b [HINT, IntAct, SPIKE; PMID 14743216, 33961781, 17145710]; Tp53 [Cui2007, Wang]

Target: Dbt
Identifier: P53395
Protein name: Lipoamide acyltransferase component of branched-chain alpha-keto acid dehydrogenase complex, mitochondrial